# nucleotide metabolism > salvage

Organism: Eucalyptus grandis
Source: MapMan bin assignment (MapMan 3, Phytozome 201)

Genes assigned to this bin (5):
EUGRSUZ_G02450 LOC104433383 LOC104449502 LOC104453897 XM_030654271.1

Further genes annotated to more specific terms (48):
EUGRSUZ_G02183, EUGRSUZ_H00856, EUGRSUZ_H00859, EUGRSUZ_H00864, EUGRSUZ_H00871, EUGRSUZ_H00873, EUGRSUZ_L02311, EUGRSUZ_L02591, EUGRSUZ_L03265, LOC104416331, LOC104416335, LOC104416440, LOC104419206, LOC104421179, LOC104422532, LOC104425074, LOC104425847, LOC104426619, LOC104430855, LOC104433337, LOC104435449, LOC104441490, LOC104441887, LOC104441943, LOC104442632,
LOC104443648, LOC104443707, LOC104443751, LOC104444121, LOC104445049, LOC104449124, LOC104449269, LOC104449572, LOC104449730, LOC104450571, LOC104453161, LOC104453518, LOC104456588, LOC104456590, LOC104456592, LOC104456594, LOC104456595, XM_030621759.1, XM_030622845.1, XM_030624521.1, XM_030631763.1, XM_030635033.1, XM_030645187.1

Identifier: 23.3
Parent bin: nucleotide metabolism
Child terms with annotated genes: nucleotide metabolism > salvage > phosphoribosyltransferases (8); nucleotide metabolism > salvage > nucleoside kinases (6); nucleotide metabolism > salvage > NUDIX hydrolases (34)
